Tetrahydrofolate biosynthesis in Neobacillus bataviensis LMG 21833

Class: Cofactor biosynthesis. Proteins placed by automatic annotation (unreviewed entries).

Sub-pathway: 2-amino-4-hydroxy-6-hydroxymethyl-7,8-dihydropteridine diphosphate from 7,8-dihydroneopterin triphosphate
Step 3 of 4: dihydroneopterin aldolase (EC 4.1.2.25). Genes: BABA_05916 (K6DQ75)
  7,8-dihydroneopterin = 6-hydroxymethyl-7,8-dihydropterin + glycolaldehyde [RHEA:10540]
Step 4 of 4: 2-amino-4-hydroxy-6-hydroxymethyldihydropteridine diphosphokinase (EC 2.7.6.3). Genes: BABA_05921 (K6DPS8)
  6-hydroxymethyl-7,8-dihydropterin + ATP = (7,8-dihydropterin-6-yl)methyl diphosphate + AMP + H(+) [RHEA:11412]

Sub-pathway: 7,8-dihydrofolate from 2-amino-4-hydroxy-6-hydroxymethyl-7,8-dihydropteridine diphosphate and 4-aminobenzoate
Step 1 of 2: dihydropteroate synthase (EC 2.5.1.15). Genes: BABA_05911 (K6DCS4)
  (7,8-dihydropterin-6-yl)methyl diphosphate + 4-aminobenzoate = 7,8-dihydropteroate + diphosphate [RHEA:19949]

Sub-pathway: 5,6,7,8-tetrahydrofolate from 7,8-dihydrofolate
Step 1 of 1: dihydrofolate reductase (EC 1.5.1.3). Genes: BABA_08741 (K6E865)
  (6S)-5,6,7,8-tetrahydrofolate + NADP(+) = 7,8-dihydrofolate + NADPH + H(+) [RHEA:15009]
